Transport, extracellular in Lachnospiraceae nov ERR2221161
Subsystem of AGORA2 Lachnospiraceae nov ERR2221161, a genome-scale metabolic model of Lachnospiraceae nov ERR2221161, version 2.01. It holds 104 reactions and 74 genes.
Reactions are grouped by the subsystem they have in other AGORA2 strains.

1. 4-Hydroxybenzoate transport via proton symport (4HBZt2)
   4-hydroxybenzoate [extracellular] + proton [extracellular] <-> 4-hydroxybenzoate [cytoplasm] + proton [cytoplasm]
   MetaNetX MNXR5264

2. N-Acetyl-D-glucosamine transport via PEP:Pyr PTS (ACGApts), EC 2.7.1.69
   N-acetyl-D-glucosamine [extracellular] + Phosphoenolpyruvate [cytoplasm] -> N-acetyl-D-glucosamine 6-phosphate(2-) [cytoplasm] + Pyruvate [cytoplasm]
   Genes: unknown genes and ERR2221161.contigs.RAST.CDS.751
   MetaNetX MNXR81468

3. acetate transporter (ACtr)
   Acetate [extracellular] <-> Acetate [cytoplasm]

4. L-alanyl-L-aspartate transport via ABC system (ALAASPabc)
   L-alanyl-L-aspartate [extracellular] + ATP [cytoplasm] + Water [cytoplasm] -> ADP [cytoplasm] + L-alanyl-L-aspartate [cytoplasm] + proton [cytoplasm] + hydrogenphosphate [cytoplasm]
   Genes: ERR2221161.contigs.RAST.CDS.956
   MetaNetX MNXR66728

5. L-alanyl-L-glutamine transport via ABC system (ALAGLNabc)
   L-alanyl-L-glutamine [extracellular] + ATP [cytoplasm] + Water [cytoplasm] -> ADP [cytoplasm] + L-alanyl-L-glutamine [cytoplasm] + proton [cytoplasm] + hydrogenphosphate [cytoplasm]
   Genes: ERR2221161.contigs.RAST.CDS.956
   MetaNetX MNXR66733

6. L-alanyl-L-glutamate transport via ABC system (ALAGLUabc)
   L-alanyl-L-glutamate [extracellular] + ATP [cytoplasm] + Water [cytoplasm] -> ADP [cytoplasm] + L-alanyl-L-glutamate [cytoplasm] + proton [cytoplasm] + hydrogenphosphate [cytoplasm]
   Genes: ERR2221161.contigs.RAST.CDS.956
   MetaNetX MNXR27782

7. L-alanylglycine transport via ABC system (ALAGLYabc)
   L-alanylglycine [extracellular] + ATP [cytoplasm] + Water [cytoplasm] -> ADP [cytoplasm] + L-alanylglycine [cytoplasm] + proton [cytoplasm] + hydrogenphosphate [cytoplasm]
   Genes: ERR2221161.contigs.RAST.CDS.956
   MetaNetX MNXR66734

8. L-alanyl-L-histidine transport via ABC system (ALAHISabc)
   L-alanyl-L-histidine [extracellular] + ATP [cytoplasm] + Water [cytoplasm] -> ADP [cytoplasm] + L-alanyl-L-histidine [cytoplasm] + proton [cytoplasm] + hydrogenphosphate [cytoplasm]
   Genes: ERR2221161.contigs.RAST.CDS.956
   MetaNetX MNXR66735

9. L-alanyl-L-leucine transport via ABC system (ALALEUabc)
   L-alanyl-L-leucine [extracellular] + ATP [cytoplasm] + Water [cytoplasm] -> ADP [cytoplasm] + L-alanyl-L-leucine [cytoplasm] + proton [cytoplasm] + hydrogenphosphate [cytoplasm]
   Genes: ERR2221161.contigs.RAST.CDS.956
   MetaNetX MNXR66736

10. L-alanyl-L-threonine transport via ABC system (ALATHRabc)
   L-alanyl-L-threonine [extracellular] + ATP [cytoplasm] + Water [cytoplasm] -> ADP [cytoplasm] + L-alanyl-L-threonine [cytoplasm] + proton [cytoplasm] + hydrogenphosphate [cytoplasm]
   Genes: ERR2221161.contigs.RAST.CDS.956
   MetaNetX MNXR79909

11. L-Alanine Reversible Transport via Proton Symport (ALAt2r)
   L-alanine [extracellular] + proton [extracellular] <-> L-alanine [cytoplasm] + proton [cytoplasm]
   MetaNetX MNXR95704

12. arbutin transport via PEP:Pyr PTS (ARBTpts)
   Arbutin [extracellular] + Phosphoenolpyruvate [cytoplasm] -> Arbutin 6-phosphate [cytoplasm] + Pyruvate [cytoplasm]
   Genes: ERR2221161.contigs.RAST.CDS.751 and unknown genes
   MetaNetX MNXR27756

13. L-arabinose transport via ABC system (ARBabc), EC 3.6.3.17
   L-arabinose [extracellular] + ATP [cytoplasm] + Water [cytoplasm] -> ADP [cytoplasm] + L-arabinose [cytoplasm] + proton [cytoplasm] + hydrogenphosphate [cytoplasm]
   Genes: (ERR2221161.contigs.RAST.CDS.1629 and ERR2221161.contigs.RAST.CDS.1628 and ERR2221161.contigs.RAST.CDS.1630) or ERR2221161.contigs.RAST.CDS.376
   MetaNetX MNXR774

14. Biotin transport via ABC system (BTNabc)
   ATP [cytoplasm] + Biotin [extracellular] + Water [cytoplasm] -> ADP [cytoplasm] + Biotin [cytoplasm] + proton [cytoplasm] + hydrogenphosphate [cytoplasm]
   Genes: ERR2221161.contigs.RAST.CDS.1781
   MetaNetX MNXR27598

15. Calcium transport via proton antiport, irreversible (CAt4i)
   calcium(2+) [extracellular] + proton [cytoplasm] -> calcium(2+) [cytoplasm] + proton [extracellular]
   MetaNetX MNXR1036

16. cadmium transport out via ABC system (CD2abc1), EC 3.6.3.3, 3.6.3.46
   ATP [cytoplasm] + Cadmium [cytoplasm] + Water [cytoplasm] -> ADP [cytoplasm] + Cadmium [extracellular] + proton [cytoplasm] + hydrogenphosphate [cytoplasm]
   Genes: ERR2221161.contigs.RAST.CDS.952 or ERR2221161.contigs.RAST.CDS.1779 or ERR2221161.contigs.RAST.CDS.1623 or ERR2221161.contigs.RAST.CDS.1622
   MetaNetX MNXR19981

17. cellobiose transport via PEPPyr PTS (CELBpts)
   cellobiose [extracellular] + Phosphoenolpyruvate [cytoplasm] -> 6-Phospho-beta-D-glucosyl-(1,4)-D-glucose [cytoplasm] + Pyruvate [cytoplasm]
   Genes: (ERR2221161.contigs.RAST.CDS.1590 and ERR2221161.contigs.RAST.CDS.1587) or ERR2221161.contigs.RAST.CDS.1591
   MetaNetX MNXR66727

18. L-cysteinylglycine transport via ABC system (CGLYabc)
   ATP [cytoplasm] + L-cysteinylglycine [extracellular] + Water [cytoplasm] -> ADP [cytoplasm] + L-cysteinylglycine [cytoplasm] + proton [cytoplasm] + hydrogenphosphate [cytoplasm]
   Genes: ERR2221161.contigs.RAST.CDS.956
   MetaNetX MNXR1130

19. CO2 Transporter via Diffusion (CO2t)
   Carbon dioxide [extracellular] <-> Carbon dioxide [cytoplasm]
   MetaNetX MNXR96810

20. cobalt transport in/out via permease (no H+) (COBALTt5)
   Co2+ [cytoplasm] <-> Co2+ [extracellular]
   MetaNetX MNXR82021

21. chromate transport out via proton antiport (CRO4t3)
   chromate [cytoplasm] + proton [extracellular] <-> chromate [extracellular] + proton [cytoplasm]
   Genes: ERR2221161.contigs.RAST.CDS.995 or ERR2221161.contigs.RAST.CDS.996
   MetaNetX MNXR79905

22. M-diaminopimelic acid ABC transport (DAPabc)
   meso-2,6-Diaminoheptanedioate [extracellular] + ATP [cytoplasm] + Water [cytoplasm] -> meso-2,6-Diaminoheptanedioate [cytoplasm] + ADP [cytoplasm] + proton [cytoplasm] + hydrogenphosphate [cytoplasm]
   MetaNetX MNXR1433

23. Fatty acid (dodecanoate) transport via facilitated irreversible diffusion (DDCAt)
   laurate [extracellular] <-> laurate [cytoplasm]
   MetaNetX MNXR1481

24. Deoxyribose transport via ABC system (DRIBabc)
   ATP [cytoplasm] + 2-deoxy-D-ribose [extracellular] + Water [cytoplasm] -> ADP [cytoplasm] + 2-deoxy-D-ribose [cytoplasm] + proton [cytoplasm] + hydrogenphosphate [cytoplasm]
   Genes: unknown gene and ERR2221161.contigs.RAST.CDS.1299 and ERR2221161.contigs.RAST.CDS.1300 and unknown gene
   MetaNetX MNXR53371

25. D-Lactate Transport via Proton Symport (D_LACt2)
   proton [extracellular] + D-lactate [extracellular] <-> proton [cytoplasm] + D-lactate [cytoplasm]
   MetaNetX MNXR97838

26. iron (II) transport via ABC system (FE2abc)
   ATP [cytoplasm] + Fe2+ [extracellular] + Water [cytoplasm] -> ADP [cytoplasm] + Fe2+ [cytoplasm] + proton [cytoplasm] + hydrogenphosphate [cytoplasm]
   Genes: ERR2221161.contigs.RAST.CDS.1782 or ERR2221161.contigs.RAST.CDS.1031
   MetaNetX MNXR2211

27. iron (III) transport via ABC system (FE3abc), EC 3.6.3.30
   ATP [cytoplasm] + Fe3+ [extracellular] + Water [cytoplasm] -> ADP [cytoplasm] + Fe3+ [cytoplasm] + proton [cytoplasm] + hydrogenphosphate [cytoplasm]
   MetaNetX MNXR2227

28. Folate Transport via Proton Symport (FOLt)
   Folate [extracellular] + proton [extracellular] <-> Folate [cytoplasm] + proton [cytoplasm]
   MetaNetX MNXR99612

29. formate transport in via proton symport (FORt2r)
   Formate [extracellular] + proton [extracellular] <-> Formate [cytoplasm] + proton [cytoplasm]
   Genes: ERR2221161.contigs.RAST.CDS.1054 or ERR2221161.contigs.RAST.CDS.658 or ERR2221161.contigs.RAST.CDS.295
   MetaNetX MNXR2278

30. D-fructose transport via PEP:Pyr PTS (FRUpts)
   D-Fructose [extracellular] + Phosphoenolpyruvate [cytoplasm] -> D-Fructose 1-phosphate [cytoplasm] + Pyruvate [cytoplasm]
   Genes: (ERR2221161.contigs.RAST.CDS.1573 or ERR2221161.contigs.RAST.CDS.748) and ERR2221161.contigs.RAST.CDS.751 and (ERR2221161.contigs.RAST.CDS.747 or ERR2221161.contigs.RAST.CDS.748) and (ERR2221161.contigs.RAST.CDS.748 or ERR2221161.contigs.RAST.CDS.1573) and unknown gene
   MetaNetX MNXR82881

31. fumarate irreversible transport via symport (FUMt2)
   Fumarate [extracellular] + proton [extracellular] -> Fumarate [cytoplasm] + proton [cytoplasm]

32. Galactitol transport via PEP:Pyr PTS (GALTpts)
   galactitol [extracellular] + Phosphoenolpyruvate [cytoplasm] -> Galactitol 1-phosphate [cytoplasm] + Pyruvate [cytoplasm]
   Genes: unknown genes and ERR2221161.contigs.RAST.CDS.751 and unknown genes
   MetaNetX MNXR2532

33. D-galactose transport via ABC system (GALabc), EC 3.6.3.17
   ATP [cytoplasm] + D-Galactose [extracellular] + Water [cytoplasm] -> ADP [cytoplasm] + D-Galactose [cytoplasm] + proton [cytoplasm] + hydrogenphosphate [cytoplasm]
   Genes: ERR2221161.contigs.RAST.CDS.1149 and (ERR2221161.contigs.RAST.CDS.1298 or ERR2221161.contigs.RAST.CDS.1154) and ERR2221161.contigs.RAST.CDS.1150
   MetaNetX MNXR50923

34. D-glucosamine transport via PEP:Pyr PTS (GAMpts)
   D-Glucosamine [extracellular] + Phosphoenolpyruvate [cytoplasm] -> D-Glucosamine 6-phosphate [cytoplasm] + Pyruvate [cytoplasm]
   Genes: ERR2221161.contigs.RAST.CDS.751 and unknown gene
   MetaNetX MNXR2545

35. D-glucose transport via ABC system (GLCabc), EC 3.6.3.17
   ATP [cytoplasm] + D-glucose [extracellular] + Water [cytoplasm] -> ADP [cytoplasm] + D-glucose [cytoplasm] + proton [cytoplasm] + hydrogenphosphate [cytoplasm]
   Genes: (ERR2221161.contigs.RAST.CDS.1630 and ERR2221161.contigs.RAST.CDS.1629 and ERR2221161.contigs.RAST.CDS.1628) or ERR2221161.contigs.RAST.CDS.376
   MetaNetX MNXR93922

36. D-glucose transport via PEP:Pyr PTS (GLCpts)
   D-glucose [extracellular] + Phosphoenolpyruvate [cytoplasm] -> D-Glucose 6-phosphate [cytoplasm] + Pyruvate [cytoplasm]
   Genes: (ERR2221161.contigs.RAST.CDS.1016 and ERR2221161.contigs.RAST.CDS.1016 and ERR2221161.contigs.RAST.CDS.1016) or (ERR2221161.contigs.RAST.CDS.751 and ERR2221161.contigs.RAST.CDS.1016 and ERR2221161.contigs.RAST.CDS.1016 and ERR2221161.contigs.RAST.CDS.1016 and unknown gene)
   MetaNetX MNXR93928

37. L-glutamine transport via ABC system (GLNabc), EC 3.6.3.21
   ATP [cytoplasm] + L-glutamine [extracellular] + Water [cytoplasm] -> ADP [cytoplasm] + L-glutamine [cytoplasm] + proton [cytoplasm] + hydrogenphosphate [cytoplasm]
   Genes: ERR2221161.contigs.RAST.CDS.280 and unknown gene and ERR2221161.contigs.RAST.CDS.2096
   MetaNetX MNXR2704

38. L-glutamate transport via ABC system (GLUabc), EC 3.6.3.21
   ATP [cytoplasm] + L-glutamate [extracellular] + Water [cytoplasm] -> ADP [cytoplasm] + L-glutamate [cytoplasm] + proton [cytoplasm] + hydrogenphosphate [cytoplasm]
   Genes: ERR2221161.contigs.RAST.CDS.2550
   MetaNetX MNXR39726

39. Glycyl-L-asparagine transport via ABC system (GLYASNabc)
   ATP [cytoplasm] + Glycyl-L-asparagine [extracellular] + Water [cytoplasm] -> ADP [cytoplasm] + Glycyl-L-asparagine [cytoplasm] + proton [cytoplasm] + hydrogenphosphate [cytoplasm]
   Genes: ERR2221161.contigs.RAST.CDS.956
   MetaNetX MNXR66738

40. Glycyl-L-aspartate transport via ABC system (GLYASPabc)
   ATP [cytoplasm] + Glycyl-L-aspartate [extracellular] + Water [cytoplasm] -> ADP [cytoplasm] + Glycyl-L-aspartate [cytoplasm] + proton [cytoplasm] + hydrogenphosphate [cytoplasm]
   Genes: ERR2221161.contigs.RAST.CDS.956
   MetaNetX MNXR66732

41. Gly-Cys ABC transporter (GLYCYSabc)
   ATP [cytoplasm] + Gly-Cys [extracellular] + Water [cytoplasm] -> ADP [cytoplasm] + Gly-Cys [cytoplasm] + proton [cytoplasm] + hydrogenphosphate [cytoplasm]
   Genes: ERR2221161.contigs.RAST.CDS.956
   MetaNetX MNXR29608

42. Glycyl-L-glutamine transport via ABC system (GLYGLNabc)
   ATP [cytoplasm] + Glycyl-L-glutamine [extracellular] + Water [cytoplasm] -> ADP [cytoplasm] + Glycyl-L-glutamine [cytoplasm] + proton [cytoplasm] + hydrogenphosphate [cytoplasm]
   Genes: ERR2221161.contigs.RAST.CDS.956
   MetaNetX MNXR66739

43. Glycyl-L-glutamate transport via ABC system (GLYGLUabc)
   ATP [cytoplasm] + Glycyl-L-glutamate [extracellular] + Water [cytoplasm] -> ADP [cytoplasm] + Glycyl-L-glutamate [cytoplasm] + proton [cytoplasm] + hydrogenphosphate [cytoplasm]
   Genes: ERR2221161.contigs.RAST.CDS.956
   MetaNetX MNXR66729

44. Transport of Glycylleucine by the Apical Pept1 Amino Acid Transporters (GLYLEUPEPT1tc)
   Glycylleucine [extracellular] + proton [extracellular] -> Glycylleucine [cytoplasm] + proton [cytoplasm]
   Genes: ERR2221161.contigs.RAST.CDS.956
   MetaNetX MNXR100350

45. Glycyl-L-methionine transport via ABC system (GLYMETabc)
   ATP [cytoplasm] + Glycyl-L-methionine [extracellular] + Water [cytoplasm] -> ADP [cytoplasm] + Glycyl-L-methionine [cytoplasm] + proton [cytoplasm] + hydrogenphosphate [cytoplasm]
   Genes: ERR2221161.contigs.RAST.CDS.956
   MetaNetX MNXR66730

46. Glycyl-L-phenylalanine transport via ABC system (GLYPHEabc)
   ATP [cytoplasm] + Glycylphenylalanine [extracellular] + Water [cytoplasm] -> ADP [cytoplasm] + Glycylphenylalanine [cytoplasm] + proton [cytoplasm] + hydrogenphosphate [cytoplasm]
   Genes: ERR2221161.contigs.RAST.CDS.956
   MetaNetX MNXR29610

47. Glycyl-L-proline transport via ABC system (GLYPROabc)
   ATP [cytoplasm] + Glycylproline [extracellular] + Water [cytoplasm] -> ADP [cytoplasm] + Glycylproline [cytoplasm] + proton [cytoplasm] + hydrogenphosphate [cytoplasm]
   Genes: ERR2221161.contigs.RAST.CDS.956
   MetaNetX MNXR27780

48. Glycyl-L-tyrosine transport via ABC system (GLYTYRabc)
   ATP [cytoplasm] + Glycyl-L-tyrosine [extracellular] + Water [cytoplasm] -> ADP [cytoplasm] + Glycyl-L-tyrosine [cytoplasm] + proton [cytoplasm] + hydrogenphosphate [cytoplasm]
   Genes: ERR2221161.contigs.RAST.CDS.956
   MetaNetX MNXR29611

49. H2O Transport via Diffusion (H2Ot)
   Water [extracellular] <-> Water [cytoplasm]
   MetaNetX MNXR98641

50. Heme transport via ABC system (HEMEti), EC 3.6.3.41
   ATP [cytoplasm] + Water [cytoplasm] + Protoheme [extracellular] -> ADP [cytoplasm] + proton [cytoplasm] + Protoheme [cytoplasm] + hydrogenphosphate [cytoplasm]
   MetaNetX MNXR76153

51. Mercury (Hg+2) ABC transporter (HG2abc)
   ATP [cytoplasm] + Water [cytoplasm] + Hg2+ [cytoplasm] -> ADP [cytoplasm] + proton [cytoplasm] + Hg2+ [extracellular] + hydrogenphosphate [cytoplasm]
   Genes: ERR2221161.contigs.RAST.CDS.1779 or ERR2221161.contigs.RAST.CDS.952 or ERR2221161.contigs.RAST.CDS.1623 or ERR2221161.contigs.RAST.CDS.1622
   MetaNetX MNXR2956

52. L-histidine reversible transport via proton symport (HISt2r)
   proton [extracellular] + L-histidine [extracellular] <-> proton [cytoplasm] + L-histidine [cytoplasm]
   MetaNetX MNXR2972

53. Hypoxanthine Transport (HYXNt)
   Hypoxanthine [extracellular] <-> Hypoxanthine [cytoplasm]
   Genes: ERR2221161.contigs.RAST.CDS.1006
   MetaNetX MNXR100749

54. L-isoleucine reversible transport via proton symport (ILEt2r)
   proton [extracellular] + L-isoleucine [extracellular] <-> proton [cytoplasm] + L-isoleucine [cytoplasm]
   Genes: ERR2221161.contigs.RAST.CDS.1248
   MetaNetX MNXR3095

55. Lactose transport via PEP:Pyr PTS (LACpts), EC 2.8.3.1
   Lactose [extracellular] + Phosphoenolpyruvate [cytoplasm] -> Lactose 6-phosphate [cytoplasm] + Pyruvate [cytoplasm]
   Genes: ERR2221161.contigs.RAST.CDS.1588
   MetaNetX MNXR3198

56. L-leucine reversible transport via proton symport (LEUt2r)
   proton [extracellular] + L-leucine [extracellular] <-> proton [cytoplasm] + L-leucine [cytoplasm]
   Genes: ERR2221161.contigs.RAST.CDS.1248
   MetaNetX MNXR3223

57. maltohexaose transport via ABC system (MALTHXabc)
   ATP [cytoplasm] + Water [cytoplasm] + Maltohexaose [extracellular] -> ADP [cytoplasm] + proton [cytoplasm] + Maltohexaose [cytoplasm] + hydrogenphosphate [cytoplasm]
   Genes: ERR2221161.contigs.RAST.CDS.496 or ERR2221161.contigs.RAST.CDS.1530
   MetaNetX MNXR55687

58. Maltotriose transport via ABC system (MALTTRabc), EC 3.6.3
   ATP [cytoplasm] + Water [cytoplasm] + maltotriose [extracellular] -> ADP [cytoplasm] + proton [cytoplasm] + maltotriose [cytoplasm] + hydrogenphosphate [cytoplasm]
   Genes: ERR2221161.contigs.RAST.CDS.496 and unknown genes and ERR2221161.contigs.RAST.CDS.1530
   MetaNetX MNXR55689

59. maltose transport via ABC system (MALTabc), EC 3.6.3.19
   ATP [cytoplasm] + Water [cytoplasm] + Maltose [extracellular] -> ADP [cytoplasm] + proton [cytoplasm] + Maltose [cytoplasm] + hydrogenphosphate [cytoplasm]
   Genes: (ERR2221161.contigs.RAST.CDS.1630 and ERR2221161.contigs.RAST.CDS.1629 and ERR2221161.contigs.RAST.CDS.1628) or ERR2221161.contigs.RAST.CDS.376 or (ERR2221161.contigs.RAST.CDS.1530 and ERR2221161.contigs.RAST.CDS.496 and unknown gene)
   MetaNetX MNXR3403

60. maltose transport via PEP:Pyr PTS (MALTpts)
   Maltose [extracellular] + Phosphoenolpyruvate [cytoplasm] -> Maltose 6-phosphate [cytoplasm] + Pyruvate [cytoplasm]
   Genes: unknown genes and ERR2221161.contigs.RAST.CDS.751
   MetaNetX MNXR3404

61. D-mannose transport via PEP:Pyr PTS (MANpts)
   D-Mannose [extracellular] + Phosphoenolpyruvate [cytoplasm] -> D-Mannose 6-phosphate [cytoplasm] + Pyruvate [cytoplasm]
   Genes: ERR2221161.contigs.RAST.CDS.288 or ERR2221161.contigs.RAST.CDS.36 or (ERR2221161.contigs.RAST.CDS.291 and ERR2221161.contigs.RAST.CDS.751 and ERR2221161.contigs.RAST.CDS.290 and unknown gene and ERR2221161.contigs.RAST.CDS.289)
   MetaNetX MNXR3429

62. L-methionyl-L-alanine transport via ABC system (METALAabc)
   ATP [cytoplasm] + Water [cytoplasm] + L-methionyl-L-alanine [extracellular] -> ADP [cytoplasm] + proton [cytoplasm] + L-methionyl-L-alanine [cytoplasm] + hydrogenphosphate [cytoplasm]
   Genes: ERR2221161.contigs.RAST.CDS.956
   MetaNetX MNXR79907

63. D-methionine transport via ABC system (METDabc)
   ATP [cytoplasm] + Water [cytoplasm] + D-Methionine [extracellular] -> ADP [cytoplasm] + proton [cytoplasm] + D-Methionine [cytoplasm] + hydrogenphosphate [cytoplasm]
   Genes: unknown gene and ERR2221161.contigs.RAST.CDS.278 and ERR2221161.contigs.RAST.CDS.279
   MetaNetX MNXR3489

64. L-methionine S-oxide transport via ABC system (METSOX1abc)
   ATP [cytoplasm] + Water [cytoplasm] + L-Methionine Sulfoxide [extracellular] -> ADP [cytoplasm] + proton [cytoplasm] + L-Methionine Sulfoxide [cytoplasm] + hydrogenphosphate [cytoplasm]
   Genes: unknown gene and ERR2221161.contigs.RAST.CDS.279 and ERR2221161.contigs.RAST.CDS.278
   MetaNetX MNXR3496

65. L-methionine R-oxide transport via ABC system (METSOX2abc)
   ATP [cytoplasm] + Water [cytoplasm] + L-methionine-R-sulfoxide [extracellular] -> ADP [cytoplasm] + proton [cytoplasm] + L-methionine-R-sulfoxide [cytoplasm] + hydrogenphosphate [cytoplasm]
   Genes: ERR2221161.contigs.RAST.CDS.279 and ERR2221161.contigs.RAST.CDS.278 and unknown gene
   MetaNetX MNXR27805

66. L-methionine transport via ABC system (METabc)
   ATP [cytoplasm] + Water [cytoplasm] + L-methionine [extracellular] -> ADP [cytoplasm] + proton [cytoplasm] + L-methionine [cytoplasm] + hydrogenphosphate [cytoplasm]
   Genes: unknown gene and ERR2221161.contigs.RAST.CDS.279 and ERR2221161.contigs.RAST.CDS.278
   MetaNetX MNXR3503

67. magnesium transport via ABC system (MG2abc), EC 3.6.3.2
   ATP [cytoplasm] + Water [cytoplasm] + magnesium [extracellular] -> ADP [cytoplasm] + proton [cytoplasm] + magnesium [cytoplasm] + hydrogenphosphate [cytoplasm]
   MetaNetX MNXR3513

68. Menaquinone secretion (menaquinone 7) (MK7te)
   Menaquinone 7 [extracellular] -> Menaquinone 7 [cytoplasm]
   MetaNetX MNXR80882

69. mannitol transport via PEP:Pyr PTS (MNLpts)
   D-Mannitol [extracellular] + Phosphoenolpyruvate [cytoplasm] -> D-Mannitol 1-phosphate [cytoplasm] + Pyruvate [cytoplasm]
   Genes: unknown genes and ERR2221161.contigs.RAST.CDS.751
   MetaNetX MNXR38088

70. manganese transport in via proton symport (MNt2)
   proton [extracellular] + Mn2+ [extracellular] -> proton [cytoplasm] + Mn2+ [cytoplasm]
   MetaNetX MNXR69476

71. Sodium Proton Antiporter (H:Na Is 1:1) (NAt3_1)
   proton [extracellular] + Sodium [cytoplasm] <-> proton [cytoplasm] + Sodium [extracellular]
   Genes: ERR2221161.contigs.RAST.CDS.87 or ERR2221161.contigs.RAST.CDS.741 or ERR2221161.contigs.RAST.CDS.1305 or ERR2221161.contigs.RAST.CDS.86 or (unknown gene and (ERR2221161.contigs.RAST.CDS.741 or ERR2221161.contigs.RAST.CDS.1305 or ERR2221161.contigs.RAST.CDS.87 or ERR2221161.contigs.RAST.CDS.86))
   MetaNetX MNXR101803

72. Transport of Ammonium ion (NH4tb), EC 3.2.1.18
   Ammonium [extracellular] <-> Ammonium [cytoplasm]
   MetaNetX MNXR82602

73. O2 transport in via diffusion (O2t5i)
   O2 [extracellular] -> O2 [cytoplasm]

74. Octadecanoate transport via proton symport (OCDCAt2)
   proton [extracellular] + octadecanoate (n-C18:0) [extracellular] -> proton [cytoplasm] + octadecanoate (n-C18:0) [cytoplasm]
   MetaNetX MNXR3943

75. Lead (Pb+2) ABC transporter (PBt)
   ATP [cytoplasm] + Water [cytoplasm] + Lead [cytoplasm] -> ADP [cytoplasm] + proton [cytoplasm] + Lead [extracellular] + hydrogenphosphate [cytoplasm]
   Genes: ERR2221161.contigs.RAST.CDS.1623 or ERR2221161.contigs.RAST.CDS.1622 or ERR2221161.contigs.RAST.CDS.1779 or ERR2221161.contigs.RAST.CDS.952
   MetaNetX MNXR94339

76. L-phenylalanine reversible transport via proton symport (PHEt2r)
   proton [extracellular] + L-phenylalanine [extracellular] <-> proton [cytoplasm] + L-phenylalanine [cytoplasm]
   MetaNetX MNXR29122

77. phosphate transport via ABC system (PIabc), EC 3.6.3.27
   ATP [cytoplasm] + Water [cytoplasm] + hydrogenphosphate [extracellular] -> ADP [cytoplasm] + proton [cytoplasm] + 2 hydrogenphosphate [cytoplasm]
   Genes: ERR2221161.contigs.RAST.CDS.1684 and ERR2221161.contigs.RAST.CDS.1682 and ERR2221161.contigs.RAST.CDS.1685 and ERR2221161.contigs.RAST.CDS.1683
   MetaNetX MNXR4293

78. PIt7ir
   3 Sodium [extracellular] + hydrogenphosphate [extracellular] -> 3 Sodium [cytoplasm] + hydrogenphosphate [cytoplasm]
   Genes: ERR2221161.contigs.RAST.CDS.901 or ERR2221161.contigs.RAST.CDS.1688

79. proline transporter (PROt4r)
   Sodium [extracellular] + L-proline [extracellular] <-> Sodium [cytoplasm] + L-proline [cytoplasm]
   Genes: ERR2221161.contigs.RAST.CDS.1957 or ERR2221161.contigs.RAST.CDS.621
   MetaNetX MNXR4455

80. Putrescine-ABC transport (PTRCabc), EC 3.6.3.31
   ATP [cytoplasm] + Water [cytoplasm] + Putrescine [extracellular] -> ADP [cytoplasm] + proton [cytoplasm] + hydrogenphosphate [cytoplasm] + Putrescine [cytoplasm]
   Genes: unknown genes and ERR2221161.contigs.RAST.CDS.1933 and unknown gene and ERR2221161.contigs.RAST.CDS.1932 and ERR2221161.contigs.RAST.CDS.1934
   MetaNetX MNXR29076

81. riboflavin transport in via proton symport reversible (RIBFLVt2r)
   proton [extracellular] + Riboflavin [extracellular] <-> proton [cytoplasm] + Riboflavin [cytoplasm]
   Genes: ERR2221161.contigs.RAST.CDS.1129
   MetaNetX MNXR4624

82. salicin transport via PEP:Pyr PTS (SALCpts)
   Phosphoenolpyruvate [cytoplasm] + Salicin [extracellular] -> Pyruvate [cytoplasm] + Salicin 6-phosphate [cytoplasm]
   Genes: unknown genes and ERR2221161.contigs.RAST.CDS.751
   MetaNetX MNXR55898

83. D sorbitol transport via PEPPyr PTS (SBTpts)
   Phosphoenolpyruvate [cytoplasm] + D-glucitol [extracellular] -> Pyruvate [cytoplasm] + D-Sorbitol 6-phosphate [cytoplasm]
   Genes: unknown genes and ERR2221161.contigs.RAST.CDS.751
   MetaNetX MNXR4785

84. Siroheme transport via ABC system (SHEMEabc)
   ATP [cytoplasm] + Water [cytoplasm] + Siroheme [extracellular] -> ADP [cytoplasm] + proton [cytoplasm] + hydrogenphosphate [cytoplasm] + Siroheme [cytoplasm]

85. sulfate transport in via proton symport (SO4t2)
   proton [extracellular] + sulfate [extracellular] <-> proton [cytoplasm] + sulfate [cytoplasm]
   Genes: ERR2221161.contigs.RAST.CDS.384
   MetaNetX MNXR4870

86. spermidine transport via ABC system (SPMDabc), EC 3.6.3.31
   ATP [cytoplasm] + Water [cytoplasm] + Spermidine [extracellular] -> ADP [cytoplasm] + proton [cytoplasm] + hydrogenphosphate [cytoplasm] + Spermidine [cytoplasm]
   Genes: ERR2221161.contigs.RAST.CDS.1932 and ERR2221161.contigs.RAST.CDS.1934 and ERR2221161.contigs.RAST.CDS.1933 and unknown genes
   MetaNetX MNXR29075

87. Succinate transport via diffusion (SUCCt)
   Succinate [cytoplasm] <-> Succinate [extracellular]

88. sucrose transport via PEP:Pyr PTS (SUCpts), EC 2.7.1.69
   Phosphoenolpyruvate [cytoplasm] + Sucrose [extracellular] -> Pyruvate [cytoplasm] + Sucrose 6-phosphate [cytoplasm]
   Genes: unknown genes and ERR2221161.contigs.RAST.CDS.751
   MetaNetX MNXR4963

89. thiamine transport via ABC system (THMabc)
   ATP [cytoplasm] + Water [cytoplasm] + Thiamin [extracellular] -> ADP [cytoplasm] + proton [cytoplasm] + hydrogenphosphate [cytoplasm] + Thiamin [cytoplasm]
   MetaNetX MNXR5051

90. trehalose transport via PEP:Pyr PTS (TREpts), EC 2.7.1.69
   Phosphoenolpyruvate [cytoplasm] + Trehalose [extracellular] -> Pyruvate [cytoplasm] + alpha,alpha-Trehalose 6-phosphate [cytoplasm]
   Genes: ERR2221161.contigs.RAST.CDS.751 and unknown genes
   MetaNetX MNXR5126

91. L-tryptophan reversible transport via proton symport (TRPt2r)
   proton [extracellular] + L-tryptophan [extracellular] <-> proton [cytoplasm] + L-tryptophan [cytoplasm]
   MetaNetX MNXR5145

92. Tetradecanoate transport via proton symport (TTDCAt2)
   proton [extracellular] + tetradecanoate (n-C14:0) [extracellular] -> proton [cytoplasm] + tetradecanoate (n-C14:0) [cytoplasm]
   MetaNetX MNXR5159

93. L-tyrosine reversible transport via proton symport (TYRt2r)
   proton [extracellular] + L-tyrosine [extracellular] <-> proton [cytoplasm] + L-tyrosine [cytoplasm]
   MetaNetX MNXR5180

94. uracil transport in via proton symport reversible (URAt2r)
   proton [extracellular] + uracil [extracellular] <-> proton [cytoplasm] + uracil [cytoplasm]
   Genes: ERR2221161.contigs.RAST.CDS.1334
   MetaNetX MNXR5294

95. L-valine reversible transport via proton symport (VALt2r)
   proton [extracellular] + L-valine [extracellular] <-> proton [cytoplasm] + L-valine [cytoplasm]
   Genes: ERR2221161.contigs.RAST.CDS.1248
   MetaNetX MNXR5323

96. zinc transport via ABC system (ZNabc), EC 3.6.3.5
   ATP [cytoplasm] + Water [cytoplasm] + Zinc [extracellular] -> ADP [cytoplasm] + proton [cytoplasm] + hydrogenphosphate [cytoplasm] + Zinc [cytoplasm]
   Genes: ERR2221161.contigs.RAST.CDS.1285 and ERR2221161.contigs.RAST.CDS.1284 and ERR2221161.contigs.RAST.CDS.1283
   MetaNetX MNXR5385

97. Major Facilitator (Mfs) Tcdb:2.A.18.6.3 (r1144)
   L-glutamate [extracellular] + Sodium [extracellular] -> L-glutamate [cytoplasm] + Sodium [cytoplasm]
   Genes: ERR2221161.contigs.RAST.CDS.615

98. Major Facilitator(MFS) TCDB:2.A.1.14.6 (r2137)
   Chloride [extracellular] <-> Chloride [cytoplasm]
   Genes: ERR2221161.contigs.RAST.CDS.1806 or ERR2221161.contigs.RAST.CDS.2170
   MetaNetX MNXR1218

99. Copper transport via ABC system (Cuabc), EC 3.6.3.4
   ATP [cytoplasm] + Cu2+ [extracellular] + Water [cytoplasm] -> ADP [cytoplasm] + Cu2+ [cytoplasm] + proton [cytoplasm] + hydrogenphosphate [cytoplasm]
   Genes: ERR2221161.contigs.RAST.CDS.1622 or ERR2221161.contigs.RAST.CDS.1623 or ERR2221161.contigs.RAST.CDS.1779 or ERR2221161.contigs.RAST.CDS.952
   MetaNetX MNXR19990

100. Copper export via ATPase (Cut1), EC 3.6.3, 3.6.3.4
   ATP [cytoplasm] + Cu2+ [cytoplasm] + Water [cytoplasm] -> ADP [cytoplasm] + Cu2+ [extracellular] + proton [cytoplasm] + hydrogenphosphate [cytoplasm]
   Genes: ERR2221161.contigs.RAST.CDS.1779 or ERR2221161.contigs.RAST.CDS.952 or ERR2221161.contigs.RAST.CDS.1623 or ERR2221161.contigs.RAST.CDS.1622
   MetaNetX MNXR19990

101. potassium transport via uniport reversible (facilitated diffusion) (Kt1r)
   potassium [extracellular] <-> potassium [cytoplasm]
   MetaNetX MNXR3189

102. potassium proton antiporter irreversible (Kt3)
   proton [extracellular] + potassium [cytoplasm] -> proton [cytoplasm] + potassium [extracellular]
   Genes: ERR2221161.contigs.RAST.CDS.1991 or ERR2221161.contigs.RAST.CDS.1618 or ERR2221161.contigs.RAST.CDS.1990 or ERR2221161.contigs.RAST.CDS.1619

103. D-ribose transport out via ABC system (RIBABCte)
   ATP [cytoplasm] + Water [cytoplasm] + D-ribose [cytoplasm] -> ADP [cytoplasm] + proton [cytoplasm] + hydrogenphosphate [cytoplasm] + D-ribose [extracellular]
   Genes: ERR2221161.contigs.RAST.CDS.1299 and ERR2221161.contigs.RAST.CDS.1300 and unknown genes
   MetaNetX MNXR69860

104. D-ribose transport via ABC system (RIBabc), EC 3.6.3.17
   ATP [cytoplasm] + Water [cytoplasm] + D-ribose [extracellular] -> ADP [cytoplasm] + proton [cytoplasm] + hydrogenphosphate [cytoplasm] + D-ribose [cytoplasm]
   Genes: unknown gene and ERR2221161.contigs.RAST.CDS.1299 and ERR2221161.contigs.RAST.CDS.1300 and unknown gene
   MetaNetX MNXR69860

Genes: ERR2221161.contigs.RAST.CDS.751, ERR2221161.contigs.RAST.CDS.956, ERR2221161.contigs.RAST.CDS.1629, ERR2221161.contigs.RAST.CDS.1628, ERR2221161.contigs.RAST.CDS.1630, ERR2221161.contigs.RAST.CDS.376, ERR2221161.contigs.RAST.CDS.1781, ERR2221161.contigs.RAST.CDS.952, ERR2221161.contigs.RAST.CDS.1779, ERR2221161.contigs.RAST.CDS.1623, ERR2221161.contigs.RAST.CDS.1622, ERR2221161.contigs.RAST.CDS.1590, ERR2221161.contigs.RAST.CDS.1587, ERR2221161.contigs.RAST.CDS.1591, ERR2221161.contigs.RAST.CDS.995, ERR2221161.contigs.RAST.CDS.996, ERR2221161.contigs.RAST.CDS.1299, ERR2221161.contigs.RAST.CDS.1300, ERR2221161.contigs.RAST.CDS.1782, ERR2221161.contigs.RAST.CDS.1031, ERR2221161.contigs.RAST.CDS.1054, ERR2221161.contigs.RAST.CDS.658, ERR2221161.contigs.RAST.CDS.295, ERR2221161.contigs.RAST.CDS.1573, ERR2221161.contigs.RAST.CDS.748, ERR2221161.contigs.RAST.CDS.747, ERR2221161.contigs.RAST.CDS.1149, ERR2221161.contigs.RAST.CDS.1298, ERR2221161.contigs.RAST.CDS.1154, ERR2221161.contigs.RAST.CDS.1150, ERR2221161.contigs.RAST.CDS.1016, ERR2221161.contigs.RAST.CDS.280, ERR2221161.contigs.RAST.CDS.2096, ERR2221161.contigs.RAST.CDS.2550, ERR2221161.contigs.RAST.CDS.1006, ERR2221161.contigs.RAST.CDS.1248, ERR2221161.contigs.RAST.CDS.1991, ERR2221161.contigs.RAST.CDS.1618, ERR2221161.contigs.RAST.CDS.1990, ERR2221161.contigs.RAST.CDS.1619, ERR2221161.contigs.RAST.CDS.1588, ERR2221161.contigs.RAST.CDS.496, ERR2221161.contigs.RAST.CDS.1530, ERR2221161.contigs.RAST.CDS.288, ERR2221161.contigs.RAST.CDS.36, ERR2221161.contigs.RAST.CDS.291, ERR2221161.contigs.RAST.CDS.290, ERR2221161.contigs.RAST.CDS.289, ERR2221161.contigs.RAST.CDS.278, ERR2221161.contigs.RAST.CDS.279, ERR2221161.contigs.RAST.CDS.87, ERR2221161.contigs.RAST.CDS.741, ERR2221161.contigs.RAST.CDS.1305, ERR2221161.contigs.RAST.CDS.86, ERR2221161.contigs.RAST.CDS.1684, ERR2221161.contigs.RAST.CDS.1682, ERR2221161.contigs.RAST.CDS.1685, ERR2221161.contigs.RAST.CDS.1683, ERR2221161.contigs.RAST.CDS.901, ERR2221161.contigs.RAST.CDS.1688, ERR2221161.contigs.RAST.CDS.1957, ERR2221161.contigs.RAST.CDS.621, ERR2221161.contigs.RAST.CDS.1933, ERR2221161.contigs.RAST.CDS.1932, ERR2221161.contigs.RAST.CDS.1934, ERR2221161.contigs.RAST.CDS.1129, ERR2221161.contigs.RAST.CDS.384, ERR2221161.contigs.RAST.CDS.1334, ERR2221161.contigs.RAST.CDS.1285, ERR2221161.contigs.RAST.CDS.1284, ERR2221161.contigs.RAST.CDS.1283, ERR2221161.contigs.RAST.CDS.615, ERR2221161.contigs.RAST.CDS.1806, ERR2221161.contigs.RAST.CDS.2170